Organism: Candidatus Kinetoplastidibacterium galati TCC219. Proteins placed by automatic annotation (unreviewed entries).

Sub-pathway: UDP from UMP (UMPK route)
Step 1 of 1: UMP kinase (EC 2.7.4.22). Genes: pyrH (ST1E_0631, M1LTZ3)
  UMP + ATP = UDP + ADP [RHEA:24400]

Sub-pathway: CTP from UDP
Step 2 of 2: CTP synthase (glutamine hydrolyzing) (EC 6.3.4.2). Genes: pyrG (ST1E_0797, M1LUB4)
  UTP + L-glutamine + ATP + H2O = CTP + L-glutamate + ADP + phosphate + 2 H(+) [RHEA:26426]
  L-glutamine + H2O = L-glutamate + NH4(+) [RHEA:15889]
  UTP + NH4(+) + ATP = CTP + ADP + phosphate + 2 H(+) [RHEA:16597]

Pathway: CTP biosynthesis via de novo pathway (pyrimidine metabolism) in Candidatus Kinetoplastidibacterium galati TCC219.
